A KEGG organism pathway
Organism: Methanothrix harundinacea (Prokaryotes > Archaea > Methanobacteriota > Methanothrix)
Derived from the reference map by orthology, which does not show that the pathway is active here.

## Genes
Mhar_0149: Phosphoesterase, RecJ domain protein [K07462; EC 3.1.-.-]
Mhar_1872: Phosphoesterase, RecJ domain protein [K07462; EC 3.1.-.-]
Mhar_0658: Divergent AAA domain family [K03655; EC 5.6.2.4]
Mhar_0442: OB-fold nucleic acid binding domain protein [K07466]

Name of this pathway: Homologous recombination - Methanothrix harundinacea
KEGG pathway mhi03440
Class: Genetic Information Processing > Replication and repair

Homologous recombination (HR) is essential for the accurate repair of DNA double-strand breaks (DSBs), potentially lethal lesions. HR takes place in the late S-G2 phase of the cell cycle and involves the generation of a single-stranded region of DNA, followed by strand invasion, formation of a Holliday junction, DNA synthesis using the intact strand as a template, branch migration and resolution. It is investigated that RecA/Rad51 family proteins play a central role. The breast cancer susceptibility protein Brca2 and the RecQ helicase BLM (Bloom syndrome mutated) are tumor suppressors that maintain genome integrity, at least in part, through HR.
